L-homocysteine biosynthesis in Christiangramia fulva

Class: Amino-acid biosynthesis. Proteins placed by automatic annotation (unreviewed entries).

Sub-pathway: L-homocysteine from S-adenosyl-L-homocysteine
Step 1 of 1: adenosylhomocysteinase (EC 3.13.2.1). Genes: ahcY (C7S20_07090, A0A2R3Z446)
  S-adenosyl-L-homocysteine + H2O = L-homocysteine + adenosine [RHEA:21708]
